One subsystem of EMBL GEMs Nitrosomonas europaea ATCC 19718, a genome-scale metabolic model of Nitrosomonas europaea ATCC 19718: 10 reactions and 12 genes.
The model file names no subsystems; reactions are grouped by the subsystem or pathway that their identifiers have in BiGG, VMH, KEGG or MetaCyc, so a group may be only a fragment of its pathway.

- Cys-Gly + H2O => L-Cysteine + Glycine in the cytosol. Alanyl aminopeptidase (cys-gly) (EC 3.4.13.18), encoded by ACW2AQ_RS02260 or pepN.
- ATP + GTP + H2O + Sulfate => Adenosine 5'-phosphosulfate + GDP + Phosphate + Diphosphate in the cytosol. Sulfate adenyltransferase (EC 2.7.7.4), encoded by tuf or (cysD and cysN).
- Adenosine 5'-phosphosulfate + ATP => ADP + H+ + 3'-Phosphoadenylyl sulfate in the cytosol. Adenylyl-sulfate kinase (EC 2.7.1.25), encoded by WP_011112767.1 or (cysD and cysN).
- 3'-Phosphoadenylyl sulfate + Reduced thioredoxin => 2 H+ + Adenosine 3',5'-bisphosphate + Sulfite + Oxidized thioredoxin in the cytosol. Phosphoadenylyl-sulfate reductase (thioredoxin) (EC 1.8.4.8), encoded by trxA.
- H2O + Adenosine 3',5'-bisphosphate => AMP + Phosphate in the cytosol. 3',5'-bisphosphate nucleotidase (EC 3.1.3.7), no gene assigned.
- Glutaredoxin (reduced) + 3'-Phosphoadenylyl sulfate => Glutaredoxin (oxidized) + 2 H+ + Adenosine 3',5'-bisphosphate + Sulfite in the cytosol. Phosphoadenylyl-sulfate reductase (glutaredoxin) (EC 1.8.4.8), encoded by grxD or grxC.
- Acetyl-CoA + L-Serine <=> O-Acetyl-L-serine + CoA in the cytosol. Serine O-acetyltransferase (EC 2.3.1.30), encoded by epsC or epsC.
- O-Acetyl-L-serine + Hydrogen sulfide => Acetate + L-Cysteine + H+ in the cytosol. Cysteine synthase (EC 2.5.1.65), encoded by cysM.
- O-Acetyl-L-serine + Thiosulfate => Acetate + S-Sulfo-L-cysteine in the cytosol. O-acetyl-L-serine sulfhydrylase (EC 2.5.1.47), encoded by fliI.
- 2 Reduced glutathione + S-Sulfo-L-cysteine => L-Cysteine + Oxidized glutathione + H+ + Sulfite in the cytosol. S-sulfo-L-cysteine sulfite lyase, no gene assigned.

Subsystem: Cysteine Metabolism